Organism: Xylanimonas protaetiae. Proteins placed by automatic annotation (unreviewed entries).

Sub-pathway: formate from pyruvate
Step 1 of 1: formate C-acetyltransferase (EC 2.3.1.54). Genes: pflB (ET471_15285, A0A4P6F8K6)
  formate + acetyl-CoA = pyruvate + CoA [RHEA:11844]

Pathway: pyruvate fermentation (fermentation) in Xylanimonas protaetiae.
